alpha-Linolenic acid metabolism in unclassified RF39 Mollicutes (metagenomic species pangenome msp_1180)
Subsystem of Gut microbiome atlas model msp_1180, a genome-scale metabolic model of unclassified RF39 Mollicutes (metagenomic species pangenome msp_1180). It holds 3 reactions.
The model file names no subsystems; reactions are grouped by the subsystem or pathway that their identifiers have in BiGG, VMH, KEGG or MetaCyc, so a group may be only a fragment of its pathway.

reaction | equation | compartment | EC | gene rule | PMID
rxn07679 | H2O + trans-2-Enoyl-OPC8-CoA => 3-Hydroxy-OPC8-CoA | cytosol | 4.2.1.17, 4.2.1.74 | - | -
rxn07683 | H2O + trans-2-Enoyl-OPC6-CoA => 3-Hydroxy-OPC6-CoA | cytosol | 4.2.1.17, 4.2.1.74 | - | -
rxn07687 | H2O + trans-2-Enoyl-OPC4-CoA => 3-Hydroxy-OPC4-CoA | cytosol | 4.2.1.17, 4.2.1.74 | - | -